Coenzyme metabolism > chlorophyll metabolism > chlorophyll biosynthesis > magnesium-chelatase complex > component CHLH
Solanum lycopersicum, MapMan bin assignment (PLAZA 5.0)

Identifier: 7.13.1.1.2
Parent bin: Coenzyme metabolism > chlorophyll metabolism > chlorophyll biosynthesis > magnesium-chelatase complex

Genes assigned to this bin (1):
- LOC101244176 (magnesium-chelatase subunit ChlH, chloroplastic)
